Rab2b
Organism: Mus musculus (translated from human by orthology)
Identifier: P59279
Protein name: Ras-related protein Rab-2B

Regulation collected from pathway and interaction resources:
Binding partners, no direction known: Blzf1 [HuRI, IntAct; PMID 25416956, 32296183]; Fam114a1 [HINT, HuRI, IntAct; PMID 33961781, 25416956, 32296183]; Garin1a [HINT, HuRI, IntAct; PMID 33961781, 32296183]